# Acvrl1
Organism: Rattus norvegicus (translated from human by orthology)
Evidence: text mining, prediction, high-throughput screens or automatic expansion of pathway diagrams; not curated as such by hand
Identifier: P80203
Protein name: Activin receptor type-1-like

Text-mined or predicted regulation:
1. Klf6 (Krueppel-like factor 6) induces transcription of Acvrl1 [ExTRI; PMID 23048070]
2. Smad1 induces transcription of Acvrl1 [GEREDB; PMID 20803090]
3. Transcription factors without a cited paper, each regulates transcription of Acvrl1: A0A8I5ZMQ8 [ENCODE-distal, PAZAR, DoRothEA confidence D]; Egr1, Gata3, Tfap2c [PAZAR, DoRothEA confidence D]; Ep300 [ENCODE-distal]; Ets1 [ARACNe-GTEx, ReMap, DoRothEA confidence C]; Gata2 [ARACNe-GTEx, ENCODE-distal, ENCODE-proximal, PAZAR, DoRothEA confidence D]